One subsystem of KBase model GCF_000026105.1, a genome-scale metabolic model of Pseudomonas entomophila L48: 18 reactions and 10 genes.
The model file names no subsystems; reactions are grouped by the subsystem or pathway that their identifiers have in BiGG, VMH, KEGG or MetaCyc, so a group may be only a fragment of its pathway.

- NAD + (S)-3-Hydroxyhexadecanoyl-CoA <-> NADH + H+ + 3-Oxopalmitoyl-CoA in the cytosol. (S)-3-Hydroxyhexadecanoyl-CoA:NAD+ oxidoreductase (EC 1.1.1.211, 1.1.1.35), encoded by PSEEN_RS23970 and fadB.
- Acetyl-CoA + Myristoyl-CoA <-> CoA + 3-Oxopalmitoyl-CoA in the cytosol. myristoyl-CoA:acetylCoA C-myristoyltransferase (EC 2.3.1.155, 2.3.1.16), encoded by PSEEN_RS11810 and PSEEN_RS16405 and PSEEN_RS14775 and fadA and PSEEN_RS03100 and PSEEN_RS21450.
- Acetyl-CoA + Hexanoyl-CoA <-> CoA + 3-Oxooctanoyl-CoA in the cytosol. Hexanoyl-CoA:acetyl-CoA C-acyltransferase (EC 2.3.1.16), encoded by PSEEN_RS11810 and PSEEN_RS16405 and PSEEN_RS14775 and fadA and PSEEN_RS03100 and PSEEN_RS21450.
- NAD + (S)-Hydroxyoctanoyl-CoA <-> NADH + H+ + 3-Oxooctanoyl-CoA in the cytosol. (S)-Hydroxyoctanoyl-CoA:NAD+ oxidoreductase (EC 1.1.1.211, 1.1.1.35), encoded by PSEEN_RS23970 and fadB.
- (S)-Hydroxydecanoyl-CoA <-> H2O + (2E)-Decenoyl-CoA in the cytosol. (S)-Hydroxydecanoyl-CoA hydro-lyase (EC 4.2.1.17, 4.2.1.74), encoded by PSEEN_RS19955 and fadB and PSEEN_RS11895.
- (S)-3-Hydroxydodecanoyl-CoA <-> H2O + (2E)-Dodecenoyl-CoA in the cytosol. (S)-3-Hydroxydodecanoyl-CoA hydro-lyase (EC 4.2.1.17, 4.2.1.74), encoded by PSEEN_RS19955 and fadB and PSEEN_RS11895.
- NAD + (S)-3-Hydroxytetradecanoyl-CoA <-> NADH + H+ + 3-Oxotetradecanoyl-CoA in the cytosol. (S)-3-Hydroxytetradecanoyl-CoA:NAD+ oxidoreductase (EC 1.1.1.211, 1.1.1.35), encoded by PSEEN_RS23970 and fadB.
- Acetyl-CoA + Lauroyl-CoA <-> CoA + 3-Oxotetradecanoyl-CoA in the cytosol. Lauroyl-CoA:acetyl-CoA C-acyltransferase (EC 2.3.1.16), encoded by PSEEN_RS11810 and PSEEN_RS16405 and PSEEN_RS14775 and fadA and PSEEN_RS03100 and PSEEN_RS21450.
- (S)-3-Hydroxyhexadecanoyl-CoA <-> H2O + (2E)-Hexadecenoyl-CoA in the cytosol. (S)-3-Hydroxyhexadecanoyl-CoA hydro-lyase (EC 4.2.1.17, 4.2.1.74), encoded by PSEEN_RS19955 and fadB and PSEEN_RS11895.
- NAD + (S)-Hydroxydecanoyl-CoA <-> NADH + H+ + 3-Oxodecanoyl-CoA in the cytosol. (S)-Hydroxydecanoyl-CoA:NAD+ oxidoreductase (EC 1.1.1.211, 1.1.1.35), encoded by PSEEN_RS23970 and fadB.
- Acetyl-CoA + Octanoyl-CoA <-> CoA + 3-Oxodecanoyl-CoA in the cytosol. Octanoyl-CoA:acetyl-CoA C-acyltransferase (EC 2.3.1.16), encoded by PSEEN_RS11810 and PSEEN_RS16405 and PSEEN_RS14775 and fadA and PSEEN_RS03100 and PSEEN_RS21450.
- (S)-Hydroxyoctanoyl-CoA <-> H2O + (2E)-Octenoyl-CoA in the cytosol. (S)-Hydroxyoctanoyl-CoA hydro-lyase (EC 4.2.1.17, 4.2.1.74), encoded by PSEEN_RS19955 and fadB and PSEEN_RS11895.
- Acetyl-CoA + Decanoyl-CoA <-> CoA + 3-Oxododecanoyl-CoA in the cytosol. Decanoyl-CoA:acetyl-CoA C-acyltransferase (EC 2.3.1.16), encoded by PSEEN_RS11810 and PSEEN_RS16405 and PSEEN_RS14775 and fadA and PSEEN_RS03100 and PSEEN_RS21450.
- NAD + (S)-3-Hydroxydodecanoyl-CoA <-> NADH + H+ + 3-Oxododecanoyl-CoA in the cytosol. (S)-3-Hydroxydodecanoyl-CoA:NAD+ oxidoreductase (EC 1.1.1.211, 1.1.1.35), encoded by PSEEN_RS23970 and fadB.
- NAD + (S)-Hydroxyhexanoyl-CoA <-> NADH + H+ + 3-Oxohexanoyl-CoA in the cytosol. (S)-Hydroxyhexanoyl-CoA:NAD+ oxidoreductase (EC 1.1.1.211, 1.1.1.35), encoded by PSEEN_RS23970 and fadB.
- Acetyl-CoA + Butyryl-CoA <-> CoA + 3-Oxohexanoyl-CoA in the cytosol. butanoyl-CoA:acetyl-CoA C-butanoyltransferase (EC 2.3.1.16, 2.3.1.9), encoded by (PSEEN_RS11810 and PSEEN_RS16405 and PSEEN_RS14775 and fadA and PSEEN_RS03100 and PSEEN_RS21450) or (PSEEN_RS16405 and PSEEN_RS14775 and fadA and PSEEN_RS03100 and PSEEN_RS21450).
- (S)-3-Hydroxytetradecanoyl-CoA <-> H2O + (2E)-Tetradecenoyl-CoA in the cytosol. (S)-3-Hydroxytetradecanoyl-CoA hydro-lyase (EC 4.2.1.17, 4.2.1.74), encoded by PSEEN_RS19955 and fadB and PSEEN_RS11895.
- (S)-Hydroxyhexanoyl-CoA -> H2O + (2E)-Hexenoyl-CoA in the cytosol. (S)-Hydroxyhexanoyl-CoA hydro-lyase (EC 4.2.1.-, 4.2.1.17, 4.2.1.74), no gene assigned.

Genes: PSEEN_RS23970, fadB, PSEEN_RS11810, PSEEN_RS16405, PSEEN_RS14775, fadA, PSEEN_RS03100, PSEEN_RS21450, PSEEN_RS19955, PSEEN_RS11895

Subsystem: Fatty acid elongation